# Cell cycle organisation > organelle division

Organism: Lonicera japonica
Source: MapMan bin assignment (PLAZA 5.0)

Cell cycle organisation > organelle division > plastid division (25):
- Lj1A831T70
- Lj9A592T71
- Lj2A136G53
- Lj2C306G12
- Lj8C174T5
- Lj7A504G55
- Lj9A424T33
- Lj5C189G13
- Lj2C185T6
- Lj3P1033T28
- Lj2P1118T62
- Lj2C0T8
- Lj3A911G21
- Lj9A413T50
- Lj4C5T14
- Lj1P831T51
- Lj2A1173G9
- Lj9A318G98
- Lj9P365T45
- Lj2A64G51
- Lj1C1012T12
- Lj4A791T82
- Lj3C997G16
- Lj6C727G2
- Lj1P1004T65

Cell cycle organisation > organelle division > mitochondrion and peroxisome division (16):
Lj1A289G38 Lj5C229G23 Lj7A625T74 Lj1P620T12 Lj9C347G7 Lj7A738G86 Lju188C6G1 Lj2P262T50 Lj1A257T27 Lj6P658T33 Lj7A519T42 Lj9A577T60 Lj1A297G61 Lj8C42T7 Lj4P783T56 Lj1A1105T23

Identifier: 13.6
Parent bin: Cell cycle organisation
Child terms with annotated genes: Cell cycle organisation > organelle division > plastid division (25); Cell cycle organisation > organelle division > mitochondrion and peroxisome division (16)
